Synthesis and degradation of ketone bodies in Saccharomyces cerevisiae S288C
Subsystem of PanModelwithfullOG (Yeast-Species-GEMs, pan), a genome-scale metabolic model of Saccharomyces cerevisiae S288C. It holds 4 reactions and 5 genes.

- 2 acetyl-CoA ⇌ acetoacetyl-CoA + CoA in the cytoplasm. acetyl-CoA C-acetyltransferase (EC 2.3.1.9), encoded by ERG10 [YPL028W] or yHAB159_Kazachstania_solicola@Seq_149 or yHMPu5000026142_Citeromyces_matritensis@Seq_4427 or yHMPu5000034947_Ambrosiozyma_philentoma@Seq_1116.
- acetoacetyl-CoA + acetyl-CoA + H2O → 3-hydroxy-3-methylglutaryl-CoA + CoA + H+ in the cytoplasm. hydroxymethylglutaryl CoA synthase (EC 2.3.3.10), encoded by ERG13 [YML126C].
- 2 acetyl-CoA ⇌ acetoacetyl-CoA + CoA in the mitochondrion. acetyl-CoA C-acetyltransferase (EC 2.3.1.9), encoded by ERG10 [YPL028W] or yHAB159_Kazachstania_solicola@Seq_149 or yHMPu5000026142_Citeromyces_matritensis@Seq_4427 or yHMPu5000034947_Ambrosiozyma_philentoma@Seq_1116.
- acetoacetyl-CoA + acetyl-CoA + H2O → 3-hydroxy-3-methylglutaryl-CoA + CoA + H+ in the mitochondrion. hydroxymethylglutaryl CoA synthase (EC 2.3.3.10), encoded by ERG13 [YML126C].

Genes: ERG10, yHAB159_Kazachstania_solicola@Seq_149, yHMPu5000026142_Citeromyces_matritensis@Seq_4427, yHMPu5000034947_Ambrosiozyma_philentoma@Seq_1116, ERG13